MapMan bin: Cell cycle organisation > organellar DNA replication > genome stability maintenance > regulatory factor (MSH1)
Species: Selaginella moellendorffii
Database: MapMan bin assignment (PLAZA 5.0)
Identifier: 13.5.8.5
Parent bin: Cell cycle organisation > organellar DNA replication > genome stability maintenance

Genes assigned to this bin (1):
- SMO364G0324
